Rad51ap2
Organism: Mus musculus (translated from human by orthology)
Evidence: text mining, prediction, high-throughput screens or automatic expansion of pathway diagrams; not curated as such by hand
Identifier: G3UW63

Text-mined or predicted regulation:
- Transcription factors without a cited paper, each regulates transcription of Rad51ap2: Cebpa, Ctcf, Fos, Gata3, Hnf4a, Prdm14 [PAZAR, DoRothEA confidence D]; Sp1, Srf [ENCODE-proximal]